Coenzyme metabolism > iron-sulfur cluster assembly machinery > plastidial SUF system > assembly phase > SUF-BCD scaffold complex > component SUF-B
Brassica oleracea, MapMan bin assignment (PLAZA 5.0)

Identifier: 7.11.1.1.1.1
Parent bin: Coenzyme metabolism > iron-sulfur cluster assembly machinery > plastidial SUF system > assembly phase > SUF-BCD scaffold complex

Genes assigned to this bin (1):
- BolC9t56149H
